Organism: Homo sapiens
Evidence: text mining, prediction, high-throughput screens or automatic expansion of pathway diagrams; not curated as such by hand

Text-mined or predicted regulation:
- Transcription factors without a cited paper, each regulates transcription of [this gene product]: CEBPA, CTCF, E2F4, ESR1, ETS1, FOXA1, HNF4A, MITF, TFAP2C [PAZAR, DoRothEA confidence D]; DUX4 [ReMap, DoRothEA confidence D]

Target: SEC61A2
Identifier: Q9H9S3
Protein name: Protein transport protein Sec61 subunit alpha isoform 2